Organism: Apophysomyces ossiformis. Proteins placed by automatic annotation (unreviewed entries).

Sub-pathway: AMP from IMP
Step 1 of 2: adenylosuccinate synthase (EC 6.3.4.4). Genes: ADE2_1 (EC973_003886, A0A8H7ELT0)
  IMP + L-aspartate + GTP = N(6)-(1,2-dicarboxyethyl)-AMP + GDP + phosphate + 2 H(+) [RHEA:15753]
Step 2 of 2: adenylosuccinate lyase (EC 4.3.2.2). Genes: ADE13 (EC973_009033, A0A8H7EQL5)
  N(6)-(1,2-dicarboxyethyl)-AMP = fumarate + AMP [RHEA:16853]
  (2S)-2-[5-amino-1-(5-phospho-beta-D-ribosyl)imidazole-4-carboxamido]succinate = 5-amino-1-(5-phospho-beta-D-ribosyl)imidazole-4-carboxamide + fumarate [RHEA:23920]

Pathway: AMP biosynthesis via de novo pathway (purine metabolism) in Apophysomyces ossiformis.
